MSN: predicted functional interactions
Reactome functional interaction network. Organism: Homo sapiens.

MSN has a predicted functional interaction (classifier score) with ARHGDIA (0.93), CALR (0.93), CTNNB1 (0.93), ERBB2 (0.90), LCP1 (0.89), NHERF1 (0.99), PDIA4 (0.89), RHOA (0.96), SYK (0.88), WDR1 (0.92).